Proline degradation in Erwiniaceae bacterium PD-1

Genome GCA_013285385.1 (Gammaproteobacteria); 2 of 2 orthologous groups present.

- AdhE, Succinate-semialdehyde dehydrogenase (COG1012; EC 1.2.1.16): PMPD1_0173 (QKJ85156.1, 473 aa), PMPD1_1709 (QKJ86659.1, 457 aa), PMPD1_1912 (QKJ86862.1, 506 aa), PMPD1_2033 (QKJ86981.1, 489 aa), PMPD1_2128 (QKJ87074.1, 489 aa), PMPD1_2370 (QKJ87314.1, 895 aa), PMPD1_3455 (QKJ88372.1, 481 aa), PMPD1_3743 (QKJ88657.1, 528 aa), PMPD1_4178 (QKJ89082.1, 491 aa)
  (1) succinate semialdehyde + NADP(+) + H2O = succinate + NADPH + 2 H(+). (2) succinate semialdehyde + NAD(+) + H2O = succinate + NADH + 2 H(+)
- PutA, Proline dehydrogenase (COG0506; EC 1.5.5.2): PMPD1_2607 (QKJ87548.1, 1314 aa)
  L-proline + a quinone = (S)-1-pyrroline-5-carboxylate + a quinol + H(+)
